L-kynurenine degradation in Zhihengliuella halotolerans

Class: Amino-acid degradation. Proteins placed by automatic annotation (unreviewed entries).

Sub-pathway: L-alanine and anthranilate from L-kynurenine
Step 1 of 1: kynureninase (EC 3.7.1.3). Genes: kynU (EV380_2721, A0A4Q8AFL5)
  3-hydroxy-L-kynurenine + H2O = 3-hydroxyanthranilate + L-alanine + H(+) [RHEA:25143]
  L-kynurenine + H2O = anthranilate + L-alanine + H(+) [RHEA:16813]
